Organism: Idiomarina fontislapidosi. Proteins placed by automatic annotation (unreviewed entries).

Sub-pathway: protein N(6)-(lipoyl)lysine from octanoyl-[acyl-carrier-protein]
Step 1 of 2: lipoyl(octanoyl) transferase (EC 2.3.1.181). Genes: lipB (CWE25_01100, A0A432YBB2)
  octanoyl-[ACP] + L-lysyl-[protein] = N(6)-octanoyl-L-lysyl-[protein] + holo-[ACP] + H(+) [RHEA:17665]
Step 2 of 2: lipoyl synthase (EC 2.8.1.8). Genes: lipA (CWE25_01095, A0A432YBH0)
  [[Fe-S] cluster scaffold protein carrying a second [4Fe-4S](2+) cluster] + N(6)-octanoyl-L-lysyl-[protein] + 2 oxidized [2Fe-2S]-[ferredoxin] + 2 S-adenosyl-L-methionine + 4 H(+) = [[Fe-S] cluster scaffold protein] + N(6)-[(R)-dihydrolipoyl]-L-lysyl-[protein] + 4 Fe(3+) + 2 hydrogen sulfide + 2 5'-deoxyadenosine + 2 L-methionine + 2 reduced [2Fe-2S]-[ferredoxin] [RHEA:16585]

Pathway: protein lipoylation via endogenous pathway (protein modification) in Idiomarina fontislapidosi.
